Protein lipoylation via exogenous pathway in Acetobacterium woodii DSM 1030

Class: Protein modification. Proteins placed by automatic annotation (unreviewed entries).

Sub-pathway: protein N(6)-(lipoyl)lysine from lipoate
Step 1 of 2: lipoate--protein ligase (EC 6.3.1.20). Genes: lplA3 (Awo_c23390, H6LD67), lplA1 (Awo_c12550, H6LDZ6), lplA2 (Awo_c13690, H6LF53)
  L-lysyl-[lipoyl-carrier protein] + (R)-lipoate + ATP = N(6)-[(R)-lipoyl]-L-lysyl-[lipoyl-carrier protein] + AMP + diphosphate + H(+) [RHEA:49288]
